Pathway: Glycerophospholipid metabolism - Chamaesiphon minutus
KEGG pathway cmp00564
Organism: Chamaesiphon minutus (Prokaryotes > Bacteria > Cyanobacteriota > Chamaesiphon)
Derived from the reference map by orthology, which does not show that the pathway is active here.
Class: Metabolism > Lipid metabolism

[Reactions]
  Phosphatidate => CDP-diacylglycerol. CTP + Phosphatidate <=> Diphosphate + CDP-diacylglycerol (R01799, EC 2.7.7.41). Catalysed by phosphatidate cytidylyltransferase: Cha6605_0744.
  1,2-Diacyl-sn-glycerol => Phosphatidate. ATP + 1,2-Diacyl-sn-glycerol <=> ADP + Phosphatidate (R02240, EC 2.7.1.107). Catalysed by diacylglycerol kinase (ATP): Cha6605_4304.
  sn-Glycero-3-phosphocholine => sn-Glycerol 3-phosphate + Choline. sn-Glycero-3-phosphocholine + H2O <=> Choline + sn-Glycerol 3-phosphate (R01030, EC 3.1.4.46). Catalysed by glycerophosphoryl diester phosphodiesterase: Cha6605_1000, Cha6605_1016, Cha6605_2479.
  sn-Glycerol 3-phosphate <=> Glycerone phosphate. sn-Glycerol 3-phosphate + NAD+ <=> Glycerone phosphate + NADH + H+ (R00842, EC 1.1.1.94). Catalysed by glycerol-3-phosphate dehydrogenase (NAD(P)+): Cha6605_3782.
  1-Acyl-sn-glycerol 3-phosphate => Phosphatidate. Phosphatidate + CoA <=> 1-Acyl-sn-glycerol 3-phosphate + Acyl-CoA (R02241, EC 2.3.1.51). Catalysed by 1-acyl-sn-glycerol-3-phosphate acyltransferase: Cha6605_5733.
  sn-Glycerol 3-phosphate <=> Glycerone phosphate. sn-Glycerol 3-phosphate + NADP+ <=> Glycerone phosphate + NADPH + H+ (R00844, EC 1.1.1.94). Catalysed by glycerol-3-phosphate dehydrogenase (NAD(P)+): Cha6605_3782.
  sn-Glycerol 3-phosphate => 1-Acyl-sn-glycerol 3-phosphate. Acyl phosphate + sn-Glycerol 3-phosphate <=> 1-Acyl-sn-glycerol 3-phosphate + Orthophosphate (R12241, EC 2.3.1.275). Catalysed by acyl phosphate:glycerol-3-phosphate acyltransferase: Cha6605_5323.
  sn-Glycero-3-phosphoethanolamine => Ethanolamine + sn-Glycerol 3-phosphate. sn-Glycero-3-phosphoethanolamine + H2O <=> Ethanolamine + sn-Glycerol 3-phosphate (R01470, EC 3.1.4.46). Catalysed by glycerophosphoryl diester phosphodiesterase: Cha6605_1000, Cha6605_1016, Cha6605_2479.
  CDP-diacylglycerol => Phosphatidylglycerophosphate. CDP-diacylglycerol + sn-Glycerol 3-phosphate <=> CMP + Phosphatidylglycerophosphate (R01801, EC 2.7.8.5). Catalysed by CDP-diacylglycerol---glycerol-3-phosphate 3-phosphatidyltransferase: Cha6605_4902.
